Glycolysis / Gluconeogenesis in unclassified Ruminococcus (metagenomic species pangenome msp_0210)
Subsystem of Gut microbiome atlas model msp_0210, a genome-scale metabolic model of unclassified Ruminococcus (metagenomic species pangenome msp_0210). It holds 20 reactions.
The model file names no subsystems; reactions are grouped by the subsystem or pathway that their identifiers have in BiGG, VMH, KEGG or MetaCyc, so a group may be only a fragment of its pathway.

1. Acetate:CoA ligase (AMP-forming), EC 6.2.1.1
   ATP + CoA + Acetate + H+ -> PPi + AMP + Acetyl-CoA  (cytosol)

2. acetyl-CoA:enzyme N6-(dihydrolipoyl)lysine S-acetyltransferase, EC 2.3.1.12
   Acetyl-CoA + Dihydrolipoamide <-> CoA + S-Acetyldihydrolipoamide  (cytosol)

3. GTP:oxaloacetate carboxy-lyase (transphosphorylating), EC 4.1.1.32
   Oxaloacetate + GTP + H+ -> CO2 + GDP + Phosphoenolpyruvate  (cytosol)

4. ATP:pyruvate O2-phosphotransferase, EC 2.7.1.40
   ADP + Phosphoenolpyruvate -> ATP + Pyruvate  (cytosol)

5. pyruvate:thiamin diphosphate acetaldehydetransferase, EC 1.2.4.1, 2.2.1.6, 4.1.1.1
   Pyruvate + TPP + H+ -> CO2 + 2-Hydroxyethyl-ThPP  (cytosol)

6. (S)-Lactate:NAD+ oxidoreductase, EC 1.1.1.27
   NADH + Pyruvate + H+ -> NAD + L-Lactate  (cytosol)

7. pyruvate:ferredoxin 2-oxidoreductase (CoA-acetylating), EC 1.2.7.1
   CoA + Pyruvate + 2 Oxidizedferredoxin -> CO2 + Acetyl-CoA + 2 H+ + 2 Reducedferredoxin  (cytosol)

8. 2-Phospho-D-glycerate hydro-lyase, EC 4.2.1.11
   2-Phospho-D-glycerate <-> H2O + Phosphoenolpyruvate  (cytosol)

9. ITP:oxaloacetate carboxy-lyase (transphosphorylating), EC 4.1.1.32
   Oxaloacetate + H+ + ITP -> CO2 + Phosphoenolpyruvate + IDP  (cytosol)

10. Ethanol:NADP+ oxidoreductase, EC 1.1.1.2, 1.1.1.71
   NADP + Ethanol <-> NADPH + H+ + Acetaldehyde  (cytosol)

11. Ethanol:NAD+ oxidoreductase, EC 1.1.1.1, 1.1.1.71
   NAD + Ethanol <-> NADH + H+ + Acetaldehyde  (cytosol)

12. alpha-D-Glucose 1-phosphate 1,6-phosphomutase, EC 5.4.2.2, 5.4.2.5
   Glucose-1-phosphate <-> D-glucose-6-phosphate  (cytosol)

13. alpha-D-Glucose 6-phosphate ketol-isomerase, EC 5.1.3.15, 5.3.1.9
   D-glucose-6-phosphate <-> beta-D-Glucose 6-phosphate  (cytosol)

14. beta-D-Glucose 6-phosphate ketol-isomerase, EC 5.3.1.9
   beta-D-Glucose 6-phosphate <-> D-fructose-6-phosphate  (cytosol)

15. D-Glyceraldehyde-3-phosphate ketol-isomerase, EC 5.3.1.1
   Glyceraldehyde3-phosphate <-> Glycerone-phosphate  (cytosol)

16. D-Glyceraldehyde-3-phosphate:NAD+ oxidoreductase(phosphorylating), EC 1.2.1.12, 1.2.1.13, 1.2.1.59
   NAD + Phosphate + Glyceraldehyde3-phosphate <-> NADH + 1,3-Bisphospho-D-glycerate  (cytosol)

17. ATP:3-phospho-D-glycerate 1-phosphotransferase, EC 2.7.2.3
   ADP + 1,3-Bisphospho-D-glycerate -> ATP + H+ + 3-Phosphoglycerate  (cytosol)

18. 2-Phospho-D-glycerate 2,3-phosphomutase, EC 5.4.2.1, 5.4.2.4
   2-Phospho-D-glycerate <-> 3-Phosphoglycerate  (cytosol)

19. alpha-D-Glucose 1-epimerase, EC 5.1.3.3
   D-Glucose <-> beta-D-Glucose  (cytosol)

20. ATP:D-glucose 6-phosphotransferase, EC 2.7.1.1, 2.7.1.2
   ATP + beta-D-Glucose -> ADP + beta-D-Glucose 6-phosphate  (cytosol)